# Glyoxylate and dicarboxylate metabolism - Planococcus faecalis
KEGG pathway pfae00630
Organism: Planococcus faecalis (Prokaryotes > Bacteria > Bacilli > Planococcus)
Derived from the reference map by orthology, which does not show that the pathway is active here.
Class: Metabolism > Carbohydrate metabolism

## Glyoxylate cycle (module M00012, complete in this genome)
(1) Acetyl-CoA + Oxaloacetate <=> Citrate. Citrate + CoA <=> Acetyl-CoA + H2O + Oxaloacetate (R00351, EC 2.3.3.1, 2.3.3.5). Catalysed by citrate synthase: AJGP001_00910, AJGP001_06750.
(2) Citrate <=> cis-Aconitate. Citrate <=> cis-Aconitate + H2O (R01325, EC 4.2.1.3). Catalysed by aconitate hydratase: AJGP001_08195.
(3) cis-Aconitate <=> Isocitrate. Isocitrate <=> cis-Aconitate + H2O (R01900, EC 4.2.1.3). Catalysed by aconitate hydratase: AJGP001_08195.
(4) Isocitrate => Glyoxylate. Isocitrate <=> Succinate + Glyoxylate (R00479, EC 4.1.3.1). Catalysed by isocitrate/methylisocitrate lyase: AJGP001_08980.
(5) Acetyl-CoA + Glyoxylate <=> (S)-Malate. (S)-Malate + CoA <=> Acetyl-CoA + H2O + Glyoxylate (R00472, EC 2.3.3.9). Catalysed by malate synthase: AJGP001_12775.
(6) (S)-Malate <=> Oxaloacetate. (S)-Malate + NAD+ <=> Oxaloacetate + NADH + H+ (R00342, EC 1.1.1.37). Catalysed by malate dehydrogenase: AJGP001_06760.

## Propanoyl-CoA metabolism, propanoyl-CoA => succinyl-CoA (module M00741, partly present)
(1) Propanoyl-CoA => (S)-Methylmalonyl-CoA. ATP + Propanoyl-CoA + HCO3- <=> ADP + Orthophosphate + (S)-Methylmalonyl-CoA (R01859, EC 6.4.1.3). Catalysed by propionyl-CoA carboxylase beta subunit: AJGP001_08075.
(2) (S)-Methylmalonyl-CoA => (R)-Methylmalonyl-CoA. (R)-Methylmalonyl-CoA <=> (S)-Methylmalonyl-CoA (R02765, EC 5.1.99.1). Catalysed by methylmalonyl-CoA/ethylmalonyl-CoA epimerase: AJGP001_08070.
(3) (R)-Methylmalonyl-CoA <=> Succinyl-CoA (R00833, EC 5.4.99.2). Catalysed by methylmalonyl-CoA mutase: AJGP001_08045, AJGP001_08050.

## Further reactions
Acetyl-CoA => Acetoacetyl-CoA. 2 Acetyl-CoA <=> CoA + Acetoacetyl-CoA (R00238, EC 2.3.1.9). Catalysed by acetyl-CoA C-acetyltransferase: AJGP001_10595, AJGP001_14065.
(2S)-Ethylmalonyl-CoA <=> (2R)-Ethylmalonyl-CoA (R09979, EC 5.1.99.1). Catalysed by methylmalonyl-CoA/ethylmalonyl-CoA epimerase: AJGP001_08070.
Hydrogen peroxide => Oxygen. 2 Hydrogen peroxide <=> Oxygen + 2 H2O (R00009, EC 1.11.1.6). Catalysed by catalase: AJGP001_01615, AJGP001_01830, AJGP001_14665.
Glyoxylate + L-Glutamate => 2-Oxoglutarate + Glycine. Glycine + 2-Oxoglutarate <=> Glyoxylate + L-Glutamate (R00372, EC 2.6.1.-). Catalysed by 2-aminoadipate transaminase: AJGP001_04170.
Glyoxylate => Glycine. L-Alanine + Glyoxylate <=> Pyruvate + Glycine (R00369, EC 2.6.1.-). Catalysed by 2-aminoadipate transaminase: AJGP001_04170.
Glycine => L-Serine. 5,10-Methylenetetrahydrofolate + Glycine + H2O <=> Tetrahydrofolate + L-Serine (R00945, EC 2.1.2.1). Catalysed by glycine hydroxymethyltransferase: AJGP001_13945.
Hydroxypyruvate => D-Glycerate. D-Glycerate + NAD+ <=> Hydroxypyruvate + NADH + H+ (R01388, EC 1.1.1.26). Catalysed by glyoxylate reductase: AJGP001_14500.
Glycine => Ammonia. Glycine + Tetrahydrofolate + NAD+ <=> 5,10-Methylenetetrahydrofolate + Ammonia + CO2 + NADH + H+ (R01221, EC 1.4.1.27). Catalysed by glycine cleavage system P protein (glycine dehydrogenase) subunit 1: AJGP001_07885; glycine cleavage system P protein (glycine dehydrogenase) subunit 2: AJGP001_07890; dihydrolipoyl dehydrogenase: AJGP001_08025, AJGP001_11970; glycine cleavage system T protein (aminomethyltransferase): AJGP001_07880; glycine cleavage system H protein: AJGP001_05715.
Formate <=> CO2. Formate + NAD+ <=> H+ + CO2 + NADH (R00519, EC 1.17.1.9). Catalysed by formate dehydrogenase major subunit: AJGP001_08970.
Glycolaldehyde <=> Glycolate. Glycolaldehyde + NAD+ + H2O <=> Glycolate + NADH + H+ (R01333, EC 1.2.1.21). Catalysed by lactaldehyde dehydrogenase / glycolaldehyde dehydrogenase: AJGP001_02170.
Glycolate <=> Glyoxylate. Glycolate + NAD+ <=> Glyoxylate + NADH + H+ (R00717, EC 1.1.1.26). Catalysed by glyoxylate reductase: AJGP001_14500.
L-Glutamate => L-Glutamine. ATP + L-Glutamate + Ammonia <=> ADP + Orthophosphate + L-Glutamine (R00253, EC 6.3.1.2). Catalysed by glutamine synthetase: AJGP001_11050.
D-Glycerate => 2-Phospho-D-glycerate. D-Glycerate + ATP <=> 2-Phospho-D-glycerate + ADP (R08572, EC 2.7.1.165). Catalysed by glycerate 2-kinase: AJGP001_03925.
Acetate => Acetyl-CoA. ATP + Acetate + CoA <=> AMP + Diphosphate + Acetyl-CoA (R00235, EC 6.2.1.1). Catalysed by acetyl-CoA synthetase: AJGP001_06545, AJGP001_06610.
N-Formylderivatives => Formate. L-Formylkynurenine + H2O <=> Formate + L-Kynurenine (R01959, EC 3.5.1.9). Catalysed by arylformamidase: AJGP001_05250.
meso-Tartaric acid <=> 2-Hydroxy-3-oxosuccinate. meso-Tartaric acid + NAD+ <=> 2-Hydroxy-3-oxosuccinate + NADH + H+ (R02545, EC 1.1.1.93). Catalysed by tartrate dehydrogenase/decarboxylase / D-malate dehydrogenase: AJGP001_04515, AJGP001_14940.
(R,R)-Tartaric acid <=> 2-Hydroxy-3-oxosuccinate. (R,R)-Tartaric acid + NAD+ <=> 2-Hydroxy-3-oxosuccinate + NADH + H+ (R06180, EC 1.1.1.93). Catalysed by tartrate dehydrogenase/decarboxylase / D-malate dehydrogenase: AJGP001_04515, AJGP001_14940.

## Compounds on the reference map, across all species
Oxygen; CO2; Ammonia; Pyruvate; Acetyl-CoA; L-Glutamate; 2-Oxoglutarate; Hydrogen peroxide; Acetate; Oxaloacetate; Glycine; Succinate; Glyoxylate; Formate; L-Glutamine; L-Serine; Succinyl-CoA; Propanoyl-CoA; Glycerone phosphate; Butanoyl-CoA; (S)-Malate; Citrate; Glycolate; Hydroxypyruvate; 3-Phospho-D-glycerate; Oxalate; D-Glycerate; Glycolaldehyde; Isocitrate; Oxalyl-CoA; Acetoacetyl-CoA; cis-Aconitate; meso-Tartaric acid; 2-Phospho-D-glycerate; (S)-Methylmalonyl-CoA; Formyl-CoA; Crotonoyl-CoA; Pentanoyl-CoA; (R,R)-Tartaric acid; Dihydroxyfumarate; 2-Phosphoglycolate; 4-Hydroxy-2-oxoglutarate; 2-Hydroxy-3-oxopropanoate; D-Ribulose 1,5-bisphosphate; (R)-Methylmalonyl-CoA; Ethylene glycol; Mesaconate; 3-Ethylmalate; 3-Oxalomalate; 3-Propylmalate; Formyl phosphate; 2-Hydroxy-3-oxoadipate; 2-Hydroxy-3-oxosuccinate; trans-2,3-Epoxysuccinate; (R)-3-Hydroxybutanoyl-CoA; L-threo-3-Methylaspartate; L-Malyl-CoA; L-erythro-3-Methylmalyl-CoA; 2-Methylfumaryl-CoA; N-Formylderivatives; (2S)-Ethylmalonyl-CoA; (2S)-Methylsuccinyl-CoA; (2R)-Ethylmalonyl-CoA; D-Ribulose 1-phosphate

## Modules complete in this genome
Glyoxylate cycle (M00012)
Glycine cleavage system (M00621)

## Related pathways
Glycolysis / Gluconeogenesis; Citrate cycle (TCA cycle); Pentose phosphate pathway; Ascorbate and aldarate metabolism; Fatty acid degradation; Purine metabolism; Alanine, aspartate and glutamate metabolism; Glycine, serine and threonine metabolism; Pyruvate metabolism; Carbon fixation by Calvin cycle; Vitamin B6 metabolism; Nitrogen metabolism
